Cell cycle > mitosis and meiosis > sister chromatid separation > spindle assembly checkpoint machinery > RAD17 checkpoint protein
Arabidopsis thaliana, MapMan bin assignment (Mercator4 X4, Ensembl Plants 39)

Identifier: 13.3.5.5.9
Parent bin: Cell cycle > mitosis and meiosis > sister chromatid separation > spindle assembly checkpoint machinery

Genes assigned to this bin (1):
- AT1G77620 (P-loop containing nucleoside triphosphate hydrolases superfamily protein)
